# Mesomycoplasma hyorhinis 4455N20c

Carbohydrate-active enzymes of this genome, by CAZy family (locus or protein name [GenBank protein]).
Taxonomy ID: 2100
Lineage: cellular organisms; Bacteria; Bacillati; Mycoplasmatota; Mycoplasmoidales; Metamycoplasmataceae; Mesomycoplasma
Glycoside Hydrolases (GH) in 6 proteins; GlycosylTransferases (GT) in 1 proteins; Carbohydrate-Binding Modules (CBM) in 1 proteins

GH13
  NV229_02985 [UVT33520.1]
  NV229_00980 [UVT33825.1]
GH33
  NV229_03030 (fragment) [UVT33529.1]
  NV229_03025 [UVT33528.1]
GH65
  NV229_00975 [UVT33824.1]
GT2
  NV229_01395 [UVT33903.1]
CBM48+GH13
  NV229_00985 [UVT33826.1]